Organism: Marine Group I thaumarchaeote SCGC AAA799-B03. Proteins placed by automatic annotation (unreviewed entries).

Member: dTDP-4-dehydrorhamnose 3,5-epimerase (EC 5.1.3.13). Genes: rfbC (AAA799B03_00171, A0A087S8U5)
  dTDP-4-dehydro-6-deoxy-alpha-D-glucose = dTDP-4-dehydro-beta-L-rhamnose [RHEA:16969]

Pathway: dTDP-L-rhamnose biosynthesis (carbohydrate biosynthesis) in Marine Group I thaumarchaeote SCGC AAA799-B03.
